Organism: Arthrobacter ulcerisalmonis. Proteins placed by automatic annotation (unreviewed entries).

Sub-pathway: D-glyceraldehyde 3-phosphate and beta-D-fructose 6-phosphate from D-ribose 5-phosphate and D-xylulose 5-phosphate (non-oxidative stage)
Step 2 of 3: transaldolase (EC 2.2.1.2). Genes: tal (PSET11_02841, A0A3P5XHW1)
  D-sedoheptulose 7-phosphate + D-glyceraldehyde 3-phosphate = D-erythrose 4-phosphate + beta-D-fructose 6-phosphate [RHEA:17053]

Sub-pathway: D-ribulose 5-phosphate from D-glucose 6-phosphate (oxidative stage)
Step 1 of 3: glucose-6-phosphate dehydrogenase (NADP(+)) (EC 1.1.1.49); glucose-6-phosphate dehydrogenase [NAD(P)(+)] (EC 1.1.1.363). Genes: zwf_1 (PSET11_02843, A0A3P5X9B9), zwf_2 (PSET11_02971, A0A3P5XBK1)
  D-glucose 6-phosphate + NADP(+) = 6-phospho-D-glucono-1,5-lactone + NADPH + H(+) [RHEA:15841]
Step 2 of 3: 6-phosphogluconolactonase (EC 3.1.1.31). Genes: pgl (PSET11_02845, A0A3P5XSW6)
  6-phospho-D-glucono-1,5-lactone + H2O = 6-phospho-D-gluconate + H(+) [RHEA:12556]
Step 3 of 3: phosphogluconate dehydrogenase (NADP(+)-dependent, decarboxylating) (EC 1.1.1.44). Genes: gnd_2 (PSET11_03011, A0A3P5XVR1)
  6-phospho-D-gluconate + NADP(+) = D-ribulose 5-phosphate + CO2 + NADPH [RHEA:10116]

Pathway: pentose phosphate pathway (carbohydrate degradation) in Arthrobacter ulcerisalmonis.
